Pathway: Selenocompound metabolism - Candidatus Brevifilum fermentans
KEGG pathway abat00450
Organism: Candidatus Brevifilum fermentans (Prokaryotes > Bacteria > Chloroflexota > Brevifilum)
Projected from a reference pathway through KEGG orthologs, so not all of it need apply to this organism.
Only part of this genome's gene assignments is listed here.
Class: Metabolism > Metabolism of other amino acids

Reactions
* L-Selenocysteine => L-Alanine + Hydrogen selenide. L-Selenocysteine + Reduced acceptor <=> Hydrogen selenide + L-Alanine + Acceptor (R03599, EC 4.4.1.16). Catalysed by cysteine desulfurase / selenocysteine lyase: sufS (CFX1CAM_0372).
* Hydrogen selenide => Selenophosphoric acid. ATP + Hydrogen selenide + H2O <=> AMP + Selenophosphoric acid + Orthophosphate (R03595, EC 2.7.9.3). Catalysed by selenide, water dikinase: selD (CFX1CAM_0264).
* L-Seryl-tRNA(Sec) + Selenophosphoric acid => L-Selenocysteinyl-tRNA(Sec). L-Seryl-tRNA(Sec) + Selenophosphoric acid <=> L-Selenocysteinyl-tRNA(Sec) + Orthophosphate (R08219, EC 2.9.1.1). Catalysed by L-seryl-tRNA(Ser) seleniumtransferase: selA (CFX1CAM_1789).
* L-Selenocystathionine => Selenohomocysteine. L-Selenocystathionine + H2O <=> Selenohomocysteine + Ammonia + Pyruvate (R04941, EC 4.4.1.13). Catalysed by cysteine-S-conjugate beta-lyase: patB (CFX1CAM_0728).
* Selenohomocysteine => L-Selenomethionine. Selenohomocysteine + 5-Methyltetrahydropteroyltri-L-glutamate <=> L-Selenomethionine + Tetrahydropteroyltri-L-glutamate (R09365, EC 2.1.1.13). Catalysed by 5-methyltetrahydrofolate--homocysteine methyltransferase: CFX1CAM_0290, metH (CFX1CAM_1786); methionine synthase / methylenetetrahydrofolate reductase (NADH): CFX1CAM_1785.
* L-Selenomethionine => Methaneselenol. L-Selenomethionine + H2O <=> Methaneselenol + Ammonia + 2-Oxobutanoate (R04770, EC 4.4.1.11). Catalysed by methionine-gamma-lyase: mdeA (CFX1CAM_0173).
* L-Selenomethionine => Selenomethionyl-tRNA(Met). ATP + L-Selenomethionine + tRNA(Met) <=> AMP + Diphosphate + Selenomethionyl-tRNA(Met) (R04773, EC 6.1.1.10). Catalysed by methionyl-tRNA synthetase: metG (CFX1CAM_1662).
* Selenite => Hydrogen selenide. Hydrogen selenide + 3 NADP+ + 3 H2O <=> Selenite + 3 NADPH + 5 H+ (R03596, EC 1.8.1.9). Catalysed by thioredoxin reductase (NADPH): trxB (CFX1CAM_1287).
* Methylselenic acid => Methaneselenol. 2 NADPH + 2 H+ + Methylselenic acid <=> 2 NADP+ + 2 H2O + Methaneselenol (R09372, EC 1.8.1.9). Catalysed by thioredoxin reductase (NADPH): trxB.
